7,8-dihydroneopterin triphosphate biosynthesis in Pseudomonas multiresinivorans

Class: Cofactor biosynthesis. Proteins placed by automatic annotation (unreviewed entries).

Sub-pathway: 7,8-dihydroneopterin triphosphate from GTP
Step 1 of 1: GTP cyclohydrolase I (EC 3.5.4.16). Genes: folE2 (G4G71_01740, A0A7Z3BH33), folE (G4G71_08650, A0A7Z3BJB1), folE (G4G71_22945, A0A7Z3GRW0)
  GTP + H2O = 7,8-dihydroneopterin 3'-triphosphate + formate + H(+) [RHEA:17473]
